Ubiquinone and other terpenoid-quinone biosynthesis in Pseudomonas veronii 1YdBTEX2
Subsystem of Pseudomonas_veronii_1YdBTEX2_SEED_model (auz107/DS_Lab), a genome-scale metabolic model of Pseudomonas veronii 1YdBTEX2. It holds 13 reactions and 12 genes.
The model file names no subsystems; reactions are grouped by the subsystem or pathway that their identifiers have in BiGG, VMH, KEGG or MetaCyc, so a group may be only a fragment of its pathway.

1. Chorismate hydroxymutase, EC 5.4.99.6
   Chorismate <-> Isochorismate  (cytosol_0)
   Genes: kb|g.31903.CDS.4866

2. rxn04674, EC 2.1.1.-
   S-Adenosyl-L-methionine + Demethylphylloquinone -> H+ + S-Adenosyl-homocysteine + Vitamin K1  (cytosol_0)
   Genes: kb|g.31903.CDS.5642

3. 2-octaprenyl-6-hydroxyphenol methylase, EC 2.1.1.64
   S-Adenosyl-L-methionine + 2-Octaprenyl-6-hydroxyphenol <-> 2-Octaprenyl-6-methoxyphenol + H+ + S-Adenosyl-homocysteine  (cytosol_0)
   Genes: kb|g.31903.CDS.4482

4. 3-demethylubiquinone-9 3-o-methyltransferase, EC 2.1.1.64
   2-Octaprenyl-3-methyl-5-hydroxy-6-methoxy-1,4-benzoquinone + S-Adenosyl-L-methionine <-> Ubiquinone-8 + S-Adenosyl-homocysteine  (cytosol_0)
   Genes: kb|g.31903.CDS.4482

5. L-Tyrosine:2-oxoglutarate aminotransferase, EC 2.6.1.5
   2-Oxoglutarate + L-Tyrosine <-> p-hydroxyphenylpyruvate + L-Glutamate  (cytosol_0)
   Genes: kb|g.31903.CDS.3320 or (kb|g.31903.CDS.1345 and kb|g.31903.CDS.4037)

6. rxn03397_c0, EC 2.1.1.-
   S-Adenosyl-L-methionine + 2-Octaprenyl-6-methoxy-1,4-benzoquinone -> H+ + 2-Octaprenyl-3-methyl-6-methoxy-1,4-benzoquinone + S-Adenosyl-homocysteine  (cytosol_0)
   Genes: kb|g.31903.CDS.5642

7. 2-Octaprenyl-3-methyl-6-methoxy-1,4-benzoquinone ,NADPH2:oxygen, EC 1.14.13.-
   2-Octaprenyl-3-methyl-6-methoxy-1,4-benzoquinone + O2 + NADPH -> NADP + H2O + 2-Octaprenyl-3-methyl-5-hydroxy-6-methoxy-1,4-benzoquinone  (cytosol_0)
   Genes: kb|g.31903.CDS.303

8. chorismate pyruvate-lyase (4-hydroxybenzoate-forming), EC 4.1.3.40
   Chorismate -> 4-Hydroxybenzoate + Pyruvate  (cytosol_0)
   Genes: kb|g.31903.CDS.5505

9. Hydroxybenzoate octaprenyltransferase, EC 2.5.1.-
   4-Hydroxybenzoate + Farnesylfarnesylgeraniol -> 3-Octaprenyl-4-hydroxybenzoate + PPi  (cytosol_0)
   Genes: kb|g.31903.CDS.5358

10. Octaprenyl-hydroxybenzoate decarboxylase, EC 4.1.1.-
   3-Octaprenyl-4-hydroxybenzoate + H+ -> CO2 + 2-Octaprenylphenol  (cytosol_0)
   Genes: kb|g.31903.CDS.4132 or kb|g.31903.CDS.367

11. rxn03394, EC 1.14.13.-
   H+ + O2 + 2-Octaprenylphenol + NADPH -> NADP + H2O + 2-Octaprenyl-6-hydroxyphenol  (cytosol_0)
   Genes: kb|g.31903.CDS.5617

12. O-succinylbenzoate-CoA synthase, EC 4.2.1.-
   SHCHC -> Succinylbenzoate + H2O  (cytosol_0)
   Genes: unknown gene

13. O-Succinylbenzoate:CoA ligase (AMP-forming), EC 6.2.1.26
   Succinylbenzoate + H+ + ATP + CoA -> AMP + Succinylbenzoyl-CoA + PPi  (cytosol_0)
   Genes: unknown gene

Genes: kb|g.31903.CDS.4866, kb|g.31903.CDS.303, kb|g.31903.CDS.5642, kb|g.31903.CDS.3320, kb|g.31903.CDS.1345, kb|g.31903.CDS.4037, kb|g.31903.CDS.4482, kb|g.31903.CDS.5505, kb|g.31903.CDS.4132, kb|g.31903.CDS.367, kb|g.31903.CDS.5617, kb|g.31903.CDS.5358